Organism: Athalassotoga saccharophila NAS-01, genome GCF_009936215.1 (Thermotogota); 6 of 8 orthologous groups of one pathway present.

- Zwf, Glucose-6-phosphate dehydrogenase (COG0364; EC 1.1.1.49): ATHSA_RS06465 (WP_161848308.1, 505 aa)
  D-glucose 6-phosphate + NADP(+) = 6-phospho-D-glucono-1,5-lactone + NADPH + H(+)
- Pgl, 6-phosphogluconolactonase (COG0363; EC 3.1.1.31): ATHSA_RS06460 (WP_161848307.1, 221 aa)
  6-phospho-D-glucono-1,5-lactone + H2O = 6-phospho-D-gluconate + H(+)
- Rpe, Ribulose-5-phosphate 3-epimerase (COG0036; EC 5.1.3.1): ATHSA_RS08755 (WP_161848715.1, 219 aa)
  D-ribulose 5-phosphate = D-xylulose 5-phosphate
- RpiB, Ribose 5-phosphate isomerase B (COG0698; EC 5.3.1.6): ATHSA_RS05545 (WP_161848142.1, 145 aa)
  aldehydo-D-ribose 5-phosphate = D-ribulose 5-phosphate
- TktA, Transketolase (COG0021; EC 2.2.1.1): ATHSA_RS03460 (WP_161847766.1, 740 aa), ATHSA_RS04490 (WP_161847949.1, 638 aa)
  D-sedoheptulose 7-phosphate + D-glyceraldehyde 3-phosphate = aldehydo-D-ribose 5-phosphate + D-xylulose 5-phosphate
- TalB, Transaldolase (COG0176; EC 2.2.1.2): ATHSA_RS00230 (WP_161847191.1, 219 aa), ATHSA_RS00340 (WP_161847212.1, 218 aa)
  D-sedoheptulose 7-phosphate + D-glyceraldehyde 3-phosphate = D-erythrose 4-phosphate + beta-D-fructose 6-phosphate
Not found in this genome: Gnd (COG0362), RpiA (COG0120)

Pathway or system: Pentose phosphate pathway.
